MapMan bin: Cytoskeleton organisation > plastid movement > WEB1-PMI2 actin filament reorganisation complex
Species: Brassica oleracea
Database: MapMan bin assignment (PLAZA 5.0)
Identifier: 20.5.7
Parent bin: Cytoskeleton organisation > plastid movement
Child terms with annotated genes: Cytoskeleton organisation > plastid movement > WEB1-PMI2 actin filament reorganisation complex > component WEB1 (2); Cytoskeleton organisation > plastid movement > WEB1-PMI2 actin filament reorganisation complex > component PMI2 (1)

Cytoskeleton organisation > plastid movement > WEB1-PMI2 actin filament reorganisation complex > component WEB1 (2):
- BolC1t00509H
- BolC4t27142H

Cytoskeleton organisation > plastid movement > WEB1-PMI2 actin filament reorganisation complex > component PMI2 (1):
BolC6t39105H
